One subsystem of AGORA2 Methylobacterium populi BJ001, a genome-scale metabolic model of Methylobacterium populi BJ001, version 2.01: 15 reactions and 16 genes.
Reactions are grouped by the subsystem they have in other AGORA2 strains.

reaction | equation | compartment | EC | gene rule | PMID
3,4-Dihydroxy-2-butanone-4-phosphate synthase | D-ribulose 5-phosphate(2-) -> 3,4-dihydroxy-2-butanone 4-phosphate + Formate + H+ | cytoplasm | 4.1.99.12 | 441620.7.3229_6.peg | -
riboflavin synthase | 4-(1-D-Ribitylamino)-5-aminouracil + 3,4-dihydroxy-2-butanone 4-phosphate -> 6,7-Dimethyl-8-(1-D-ribityl)lumazine + 2 H2O + phosphate | cytoplasm | 2.5.1.9 | 441620.7.3416_8.peg | -
riboflavin synthase | 2 6,7-Dimethyl-8-(1-D-ribityl)lumazine -> 4-(1-D-Ribitylamino)-5-aminouracil + Riboflavin | cytoplasm | 2.5.1.9 | 441620.7.3420_10.peg | -
Riboflavin Kinase | ATP + Riboflavin -> ADP + FMN + H+ | cytoplasm | 2.7.1.26 | 441620.7.512_17_19.peg | -
FMN Adenylyltransferase | ATP + FMN + H+ -> FAD + Diphosphate | cytoplasm | 2.7.7.2 | 441620.7.512_17_19.peg | -
FMN reductase | FMN + H+ + NADH -> Reduced FMN + NAD+ | cytoplasm | 1.5.1.29 | g.1485.peg.2373 | -
Ferroxidase | 4 Fe2+ + 4 H+ + O2 -> 4 Fe3+ + 2 H2O | cytoplasm | 1.16.3.1 | g.1485.peg.2844 or g.1485.peg.3417 or g.1485.peg.4475 | -
GTP cyclohydrolase II | GTP + 3 H2O -> 2,5-Diamino-6-hydroxy-4-(5-phosphoribosylamino)-pyrimidine + Formate + 2 H+ + Diphosphate | cytoplasm | 3.5.4.25 | 441620.7.3229_6.peg | -
diaminohydroxyphosphoribosylaminopyrimidine deaminase | 2,5-Diamino-6-hydroxy-4-(5-phosphoribosylamino)-pyrimidine + H2O + H+ -> 5-Amino-6-(5-phosphoribosylamino)uracil + Ammonium | cytoplasm | 3.5.4.26 | (g.1485.peg.2580 and g.1485.peg.2580) or g.1485.peg.401 or g.1485.peg.926 or g.1485.peg.655 | -
5-amino-6-(5-phosphoribosylamino)uracil reductase | 5-Amino-6-(5-phosphoribosylamino)uracil + H+ + NADPH -> 5-Amino-6-(5-phosphoribitylamino)uracil + NADP+ | cytoplasm | 1.1.1.193 | 441620.7.3421_2_5.peg | -
pyrimidine phosphatase | 5-Amino-6-(5-phosphoribitylamino)uracil + H2O -> 4-(1-D-Ribitylamino)-5-aminouracil + phosphate | cytoplasm | 3.1.3.- | - | -
GTP cyclohydrolase II (25drapp) | GTP + 3 H2O -> 2,5-Diamino-6-(ribosylamino)-4-(3H)-pyrimidinone 5-phosphate + Formate + 2 H+ + Diphosphate | cytoplasm | 3.5.4.25 | 441620.7.peg.3229 | -
diaminohydroxyphosphoribosylaminopryrimidine deaminase (25drapp) | 2,5-Diamino-6-(ribosylamino)-4-(3H)-pyrimidinone 5-phosphate + H2O + H+ -> 5-Amino-6-(5-phosphoribosylamino)uracil + Ammonium | cytoplasm | 3.5.4.26 | 441620.7.3421_2_5.peg | -
GTP diphosphokinase | ATP + GTP -> AMP + Guanosine 3-diphosphate 5-triphosphate + H+ | cytoplasm | 2.7.6.5 | g.1485.peg.2681 | -
5-Nucleotidase (dTMP) | H2O + NMN -> phosphate + N-Ribosylnicotinamide | cytoplasm | 3.1.3.35, 3.1.3.5, 3.1.3.89 | g.1485.peg.148 | -

Genes: 441620.7.3421_2_5.peg, 441620.7.3229_6.peg, g.1485.peg.2580, g.1485.peg.401, g.1485.peg.926, g.1485.peg.655, g.1485.peg.2844, g.1485.peg.3417, g.1485.peg.4475, 441620.7.512_17_19.peg, g.1485.peg.2373, 441620.7.peg.3229, g.1485.peg.2681, g.1485.peg.148, 441620.7.3416_8.peg, 441620.7.3420_10.peg

Subsystem: Vitamin B2 metabolism